Viral life cycle - HIV-1 - Arthrobacter jinronghuae
KEGG pathway ajr03250
Organism: Arthrobacter jinronghuae (Prokaryotes > Bacteria > Actinomycetota > Arthrobacter)
The steps and any description are KEGG's general ones. This genome's genes are matched to them by orthology.
Only part of this genome's gene assignments is listed here.
Class: Genetic Information Processing > Information processing in viruses

Genes:
- N2K98_00065: peptidylprolyl isomerase [K03767; EC 5.2.1.8]
